Organism: Streptococcus agalactiae 2603VR, genome GCF_000007265.1 (Bacilli); 3 of 6 orthologous groups of one pathway present.

- PpsA, Phosphoenolpyruvate synthase/pyruvate phosphate dikinase (COG0574; EC 2.7.9.1;EC 2.7.9.2): SAG_RS10960 (WP_000448266.1, 881 aa)
  pyruvate + phosphate + ATP = phosphoenolpyruvate + AMP + diphosphate + H(+); pyruvate + ATP + H2O = phosphoenolpyruvate + AMP + phosphate + 2 H(+)
- FbpC, Fructose-1,6-bisphosphatase (COG3855; EC 3.1.3.11): SAG_RS05405 (WP_000064640.1, 643 aa)
  beta-D-fructose 1,6-bisphosphate + H2O = beta-D-fructose 6-phosphate + phosphate
- SuhB, Archaeal fructose-1,6-bisphosphatase (COG0483; EC 3.1.3.11): SAG_RS07700 (WP_000338948.1, 254 aa)
  beta-D-fructose 1,6-bisphosphate + H2O = beta-D-fructose 6-phosphate + phosphate
Not found in this genome: PckA (COG1866), PckG (COG1274), Fbp (COG0158)

Pathway or system: Gluconeogenesis.
